TCA cycle, glyoxylate bypass in Neorhizobium galegae bv. orientalis HAMBI 540

Genome GCF_000731315.1 (Alphaproteobacteria); 2 of 2 orthologous groups present.

- AceA, Isocitrate lyase (COG2224; EC 4.1.3.1): RG540_RS01155 (WP_038583763.1, 429 aa)
  D-threo-isocitrate = glyoxylate + succinate
- AceB, Malate synthase (COG2225; EC 2.3.3.9): RG540_RS20265 (WP_038591697.1, 723 aa)
  glyoxylate + acetyl-CoA + H2O = (S)-malate + CoA + H(+)
